Organism: Shewanella maritima. Proteins placed by automatic annotation (unreviewed entries).

Other members. Genes: tyrA (EXU30_15525, A0A411PK64)

Pathway: prephenate biosynthesis (metabolic intermediate biosynthesis) in Shewanella maritima.
